Pathway: TGF-beta signaling pathway - Felis catus (domestic cat)
KEGG pathway fca04350
Organism: Felis catus (domestic cat) (Eukaryotes > Animals > Mammals > Carnivora)
Derived from the reference map by orthology, which does not show that the pathway is active here.
Class: Environmental Information Processing > Signal transduction

The transforming growth factor-beta (TGF-beta) family members, which include TGF-betas, activins and bone morphogenetic proteins (BMPs), are structurally related secreted cytokines found in species ranging from worms and insects to mammals. A wide spectrum of cellular functions such as proliferation, apoptosis, differentiation and migration are regulated by TGF-beta family members. TGF-beta family member binds to the Type II receptor and recruits Type I, whereby Type II receptor phosphorylates and activates Type I. The Type I receptor, in turn, phosphorylates receptor-activated Smads ( R-Smads: Smad1, Smad2, Smad3, Smad5, and Smad8). Once phosphorylated, R-Smads associate with the co-mediator Smad, Smad4, and the heteromeric complex then translocates into the nucleus. In the nucleus, Smad complexes activate specific genes through cooperative interactions with other DNA-binding and coactivator (or co-repressor) proteins.

## Interactions and regulation (reference wiring, genes placed by orthology)
BMP2/BMP4/BMP6 activates BMPR1A/BMPR1B/ACVR1.
BMPR1A/BMPR1B/ACVR1 activates SMAD1/SMAD5/SMAD9 by phosphorylation.
BMPR1A/BMPR1B/ACVR1 binds BMPR2/ACVR2A and the complex of HJV + NEO1.
INHBB activates BMPR1A/BMPR1B/ACVR1.
The complex of SMAD4 + SMAD1/SMAD5/SMAD9 induces expression of HAMP.
The complex of Fe3+ + TF/INHCA activates TFRC.
TFRC activates the complex of TFR2 + HFE.
The complex of TFR2 + HFE binds HJV.
Fe3+ binds TF/INHCA.
NEO1 binds HJV.
RGMA/RGMB binds BMPR1A/BMPR1B/ACVR1.
SMAD1/SMAD5/SMAD9 activates SMAD4.
HFE binds TFR2.
GREM2/GREM1 inhibits BMP2 group (BMP2, BMP4, BMP5, BMP6, BMP7, BMP8A, BMP8B, GDF5, GDF6, GDF7, AMH).
BMP2 group activates BMPR2/AMHR2.
NBL1 inhibits BMP2 group.
CHRD inhibits BMP2 group.
BMP2/BMP4 activates BMPR1A/BMPR1B/ACVR1.
NOG inhibits BMP2 group.
BAMBI inhibits BMPR1A/BMPR1B/ACVR1.
The complex of SMAD4 + SMAD1/SMAD5/SMAD9 induces expression of ID1 group (ID1, ID2, ID3, ID4).
MAPK1/MAPK3 inhibits SMAD1/SMAD5/SMAD9 and SMAD2/SMAD3.
SMAD2/SMAD3 activates SMAD4.
TMEM53 inhibits SMAD1/SMAD5/SMAD9.
LEMD3 inhibits SMAD1/SMAD5/SMAD9 and SMAD2/SMAD3.
THBS1 inhibits LTBP1.
LTBP1 inhibits TGFB1/TGFB2/TGFB3.
TGFB1/TGFB2/TGFB3 activates TGFBR2.
TGFBR2 activates RHOA and PPP2R1B group (PPP2R1B, PPP2R1A, PPP2CB, PPP2CA).
PPP2R1B group activates RPS6KB2/RPS6KB1 by dephosphorylation.
RHOA activates ROCK1.
DCN inhibits TGFB1/TGFB2/TGFB3.
IFNG indirectly activates SMAD6/SMAD7.
SMAD6/SMAD7 inhibits SMAD2/SMAD3 and SMAD1/SMAD5/SMAD9.
SMAD6/SMAD7 binds SMURF2/SMURF1.
SMURF2/SMURF1 inhibits the complex of TGFBR2 + TGFBR1.
TNF indirectly activates SMAD6/SMAD7.
BAMBI inhibits TGFBR1.
TGFBR1 activates SMAD2/SMAD3 by phosphorylation.
ZFYVE16/ZFYVE9 dissociates from SMAD2/SMAD3.
The complex of SMAD4 + SMAD2/SMAD3 activates the complex of TFDP1 + E2F5/E2F4 + RBL1.
The complex of TFDP1 + E2F5/E2F4 + RBL1 represses expression of MYC.
MYC inhibits CDKN2B.
The complex of SKP1/101084045 [SKP1] + CUL1 + RBX1 inhibits SMAD2/SMAD3.
SKI binds the complex of NCOR1 + SKIL + HDAC2/HDAC1 + SIN3A.
The complex of SKI + NCOR1 + SKIL + HDAC2/HDAC1 + SIN3A inhibits SMAD4.
FMOD inhibits TGFB1/TGFB2/TGFB3.
EMP3 binds TGFBR2.
LRRC32/NRROS activates TGFB1/TGFB2/TGFB3 by binding.
TGIF1/TGIF2 inhibits SMAD2/SMAD3.
The complex of SP1 + EP300/CREBBP induces expression of CDKN2B.
FST inhibits INHBA group (INHBA, INHBB, INHBC, INHBE).
INHBA group activates ACVR2A/ACVR2B.
INHBA group inhibits TGFB1/TGFB2/TGFB3 and NODAL.
NODAL activates ACVR2A/ACVR2B.
LEFTY1/LEFTY2 inhibits TGFB1/TGFB2/TGFB3 and NODAL.
IGSF1 inhibits ACVR1/ACVR1B.
ACVR1/ACVR1B activates SMAD2/SMAD3 by phosphorylation.
BAMBI inhibits ACVR1/ACVR1B.
ACVR1B/ACVR1C activates SMAD2/SMAD3 by phosphorylation.
The complex of SMAD4 + SMAD2/SMAD3 induces expression of PITX2.

## Genes
BMP2 (100301987): bone morphogenetic protein 2 [K21283]
MYC (100379628): myc proto-oncogene protein [K04377]
AMH (101080263): muellerian-inhibiting factor [K04665]
PPP2R1B (101081075): serine/threonine-protein phosphatase 2A 65 kDa regulatory subunit A beta isoform isoform X1 [K03456]
PITX2 (101081219): pituitary homeobox 2 isoform X1 [K04686]
GDF5 (101081533): growth/differentiation factor 5 isoform X1 [K04664]
SMAD5 (101081602): mothers against decapentaplegic homolog 5 [K16790]
NRROS (101082086): transforming growth factor beta activator LRRC33 isoform X1 [K26317]
BMPR1B (101082489): bone morphogenetic protein receptor type-1B isoform X3 [K13578; EC 2.7.11.30]
PPP2R1A (101083726): serine/threonine-protein phosphatase 2A 65 kDa regulatory subunit A alpha isoform [K03456]
RHOA (101084011): transforming protein RhoA [K04513]
101084045: S-phase kinase-associated protein 1-like [K03094]
IGSF1 (101084176): immunoglobulin superfamily member 1 [K26168]
HAMP (101084332): hepcidin [K23106]
LTBP1 (101084534): latent-transforming growth factor beta-binding protein 1 isoform X7 [K19559]
INHBB (101084643): inhibin beta B chain [K22687]
TGIF1 (101084747): homeobox protein TGIF1 [K19383]
FBN1 (101084882): fibrillin-1 [K06825]
HFE (101084960): hereditary hemochromatosis protein isoform X3 [K26535]
TF (101085148): serotransferrin [K14736]
SMURF2 (101085162): E3 ubiquitin-protein ligase SMURF2 isoform X1 [K04678; EC 2.3.2.26]
SMAD1 (101085713): mothers against decapentaplegic homolog 1 [K04676]
AMHR2 (101085902): anti-Muellerian hormone type-2 receptor isoform X1 [K04672; EC 2.7.11.30]
SMAD9 (101085942): mothers against decapentaplegic homolog 9 isoform X1 [K16791]
LEFTY1 (101086029): LOW QUALITY PROTEIN: left-right determination factor 1 [K04668]
ACVR2B (101086087): activin receptor type-2B isoform X1 [K13596; EC 2.7.11.30]
TMEM53 (101086915): transmembrane protein 53 isoform X1 [K28359]
CDKN2B (101087014): cyclin-dependent kinase 4 inhibitor B [K04685]
CUL1 (101087051): cullin-1 isoform X1 [K03347]
SMAD2 (101087179): mothers against decapentaplegic homolog 2 isoform X1 [K04500]
ZFYVE16 (101087448): zinc finger FYVE domain-containing protein 16 isoform X1 [K04679]
INHCA (101087599): inhibitor of carbonic anhydrase-like [K14736]
MAPK1 (101087614): mitogen-activated protein kinase 1 [K04371; EC 2.7.11.24]
RBX1 (101087758): E3 ubiquitin-protein ligase RBX1 [K03868; EC 2.3.2.32]
MAPK3 (101087958): mitogen-activated protein kinase 3 [K04371; EC 2.7.11.24]
HDAC2 (101088165): histone deacetylase 2 isoform X1 [K06067; EC 3.5.1.98]
SMAD7 (101088277): mothers against decapentaplegic homolog 7 isoform X1 [K19631]
EP300 (101088344): histone acetyltransferase p300 [K04498; EC 2.3.1.48]
SKI (101088346): ski oncogene isoform X1 [K26503]
EMP3 (101088446): epithelial membrane protein 3 [K26257]
BMP8A (101089375): LOW QUALITY PROTEIN: bone morphogenetic protein 8A [K16622]
RGMB (101089491): RGM domain family member B [K06847]
BMPR1A (101089548): bone morphogenetic protein receptor type-1A [K04673; EC 2.7.11.30]
LRRC32 (101089642): transforming growth factor beta activator LRRC32 isoform X1 [K26316]
FST (101089985): follistatin isoform X1 [K04661]
ID2 (101090256): DNA-binding protein inhibitor ID-2 [K17693]
NBL1 (101090533): neuroblastoma suppressor of tumorigenicity 1 [K19558]
NEO1 (101090620): neogenin isoform X1 [K06766]
ACVR1C (101091037): activin receptor type-1C [K13568; EC 2.7.11.30]
ACVR1 (101091298): activin receptor type-1 [K04675; EC 2.7.11.30]
TGFBR2 (101091725): TGF-beta receptor type-2 [K04388; EC 2.7.11.30]
ZFYVE9 (101091798): zinc finger FYVE domain-containing protein 9 isoform X1 [K04679]
RPS6KB2 (101091812): ribosomal protein S6 kinase beta-2 isoform X3 [K04688; EC 2.7.11.1]
TFDP1 (101091838): transcription factor Dp-1 isoform X1 [K04683]
INHBC (101092197): inhibin beta C chain [K22688]
LEMD3 (101092198): inner nuclear membrane protein Man1 [K19410]
INHBE (101092447): inhibin beta E chain [K22689]
ROCK1 (101092552): rho-associated protein kinase 1 isoform X1 [K04514; EC 2.7.11.39]
RPS6KB1 (101092561): ribosomal protein S6 kinase beta-1 isoform X1 [K04688; EC 2.7.11.1]
TFR2 (101092657): transferrin receptor protein 2 isoform X2 [K23910]
THBS1 (101092689): thrombospondin-1 [K16857]
TGFB2 (101093414): transforming growth factor beta-2 isoform X2 [K13376]
SMAD4 (101093650): mothers against decapentaplegic homolog 4 isoform X1 [K04501]
TGFBR1 (101094057): TGF-beta receptor type-1 isoform X1 [K04674; EC 2.7.11.30]
BMP7 (101094168): LOW QUALITY PROTEIN: bone morphogenetic protein 7 [K16621]
THSD4 (101094183): thrombospondin type-1 domain-containing protein 4 isoform X3 [K23377]
CREBBP (101094471): CREB-binding protein isoform X1 [K04498; EC 2.3.1.48]
PPP2CB (101094667): serine/threonine-protein phosphatase 2A catalytic subunit beta isoform [K04382; EC 3.1.3.16]
CHRD (101094693): chordin isoform X1 [K04657]
SMAD6 (101095019): LOW QUALITY PROTEIN: mothers against decapentaplegic homolog 6 [K04677]
RBL1 (101095164): retinoblastoma-like protein 1 isoform X2 [K04681]
SMURF1 (101095216): E3 ubiquitin-protein ligase SMURF1 isoform X1 [K04678; EC 2.3.2.26]
NCOR1 (101095293): nuclear receptor corepressor 1 isoform X1 [K04650]
BMPR2 (101096338): bone morphogenetic protein receptor type-2 [K04671; EC 2.7.11.30]
GREM2 (101096531): gremlin-2 isoform X1 [K23318]
RGMA (101096571): repulsive guidance molecule A [K23096]
SKIL (101096594): ski-like protein [K18499]
NODAL (101096673): nodal homolog [K04666]
GREM1 (101096735): gremlin-1 [K23318]
E2F5 (101096875): transcription factor E2F5 isoform X1 [K04682]
ID1 (101097058): DNA-binding protein inhibitor ID-1 [K04680]
TGIF2 (101097137): homeobox protein TGIF2 [K19553]
BMP5 (101097318): bone morphogenetic protein 5 [K04663]
ACVR1B (101097654): activin receptor type-1B isoform X1 [K13567; EC 2.7.11.30]
ACVR2A (101097750): activin receptor type-2A isoform X2 [K04670; EC 2.7.11.30]
ID3 (101098313): DNA-binding protein inhibitor ID-3 [K17694]
TGFB3 (101098469): transforming growth factor beta-3 isoform X1 [K13377]
SIN3A (101098635): paired amphipathic helix protein Sin3a isoform X1 [K11644]
BMP6 (101098870): bone morphogenetic protein 6 [K16620]
E2F4 (101098911): transcription factor E2F4 [K04682]
SKP1 (101099017): S-phase kinase-associated protein 1 [K03094]
ID4 (101099043): DNA-binding protein inhibitor ID-4 [K17695]
HDAC1 (101099228): histone deacetylase 1 isoform X3 [K06067; EC 3.5.1.98]
PPP2CA (101099271): serine/threonine-protein phosphatase 2A catalytic subunit alpha isoform [K04382; EC 3.1.3.16]
HJV (101099991): hemojuvelin isoform X2 [K23100]
SP1 (101100227): transcription factor Sp1 [K04684]
BMP4 (101100311): bone morphogenetic protein 4 isoform X2 [K04662]
FMOD (101101027): fibromodulin [K08121]
DCN (101101236): decorin [K04660]
SMAD3 (101101387): mothers against decapentaplegic homolog 3 [K23605]
BMP8B (102901566): bone morphogenetic protein 8B isoform X1 [K16622]
NOG (105260113): noggin [K04658]
LEFTY2 (105261327): left-right determination factor 1-like [K04668]
GDF6 (111558542): growth/differentiation factor 6 [K20012]
GDF7 (111559870): growth/differentiation factor 7 [K20013]
BAMBI (111561294): BMP and activin membrane-bound inhibitor homolog [K10162]
TNF (493755): tumor necrosis factor precursor [K03156]
INHBA (493853): inhibin beta A chain precursor [K04667]
TFRC (493880): transferrin receptor protein 1 [K06503]
IFNG (493965): interferon gamma precursor [K04687]
TGFB1 (768263): transforming growth factor beta-1 isoform X2 [K13375]

## Compounds on the reference map, across all species
Fe3+

## Related pathways
MAPK signaling pathway; Cell cycle; Ubiquitin mediated proteolysis; Apoptosis

## References
Shi Y and Massague J. Mechanisms of TGF-beta signaling from cell membrane to the nucleus. Cell 113:685-700 (2003) doi:10.1016/S0092-8674(03)00432-X
Derynck R and Zhang YE. Smad-dependent and Smad-independent pathways in TGF-beta family signalling. Nature 425:577-84 (2003) doi:10.1038/nature02006
Massague J. How cells read TGF-beta signals. Nat Rev Mol Cell Biol 1:169-78 (2000) doi:10.1038/35043051
Siegel PM and Massague J. Cytostatic and apoptotic actions of TGF-beta in homeostasis and cancer. Nat Rev Cancer 3:807-21 (2003) doi:10.1038/nrc1208
Shimasaki S et al. The bone morphogenetic protein system in mammalian reproduction. Endocr Rev 25:72-101 (2004) doi:10.1210/er.2003-0007
De Robertis EM et al. The establishment of Spemann's organizer and patterning of the vertebrate embryo. Nat Rev Genet 1:171-81 (2000) doi:10.1038/35042039
Gumienny TL and Padgett RW. The other side of TGF-beta superfamily signal regulation: thinking outside the cell. Trends Endocrinol Metab 13:295-9 (2002) doi:10.1016/S1043-2760(02)00615-X
Hamada H et al. Establishment of vertebrate left-right asymmetry. Nat Rev Genet 3:103-13 (2002) doi:10.1038/nrg732
Chang H et al. Genetic analysis of the mammalian transforming growth factor-beta superfamily. Endocr Rev 23:787-823 (2002) doi:10.1210/er.2002-0003
Morita K et al. Regulation of body length and male tail ray pattern formation of Caenorhabditis elegans by a member of TGF-beta family. Development 126:1337-47 (1999)
Krishna S et al. Specificity of TGFbeta signaling is conferred by distinct type I receptors and their associated SMAD proteins in Caenorhabditis elegans. Development 126:251-60 (1999) PMID:9847239
Chen Y et al. ALK4 functions as a receptor for multiple TGF beta-related ligands to regulate left-right axis determination and mesoderm induction in Xenopus. Dev Biol 268:280-94 (2004) doi:10.1016/j.ydbio.2003.12.035
Onichtchouk D et al. Silencing of TGF-beta signalling by the pseudoreceptor BAMBI. Nature 401:480-5 (1999) doi:10.1038/46794
Yan X et al. Human BAMBI cooperates with Smad7 to inhibit transforming growth factor-beta signaling. J Biol Chem 284:30097-104 (2009) doi:10.1074/jbc.M109.049304
Hildebrand A et al. Interaction of the small interstitial proteoglycans biglycan, decorin and fibromodulin with transforming growth factor beta. Biochem J 302 ( Pt 2):527-34 (1994) PMID:8093006
Soo C et al. Differential expression of fibromodulin, a transforming growth factor-beta modulator, in fetal skin development and scarless repair. Am J Pathol 157:423-33 (2000) doi:10.1016/s0002-9440(10)64555-5
Anderson GJ and Frazer DM. Iron metabolism meets signal transduction. Nat Genet 38:503-4 (2006) doi:10.1038/ng0506-503
Canali S et al. Activin B Induces Noncanonical SMAD1/5/8 Signaling via BMP Type I Receptors in Hepatocytes: Evidence for a Role in Hepcidin Induction by Inflammation in Male Mice. Endocrinology 157:1146-62 (2016) doi:10.1210/en.2015-1747
Ganz T and Nemeth E. Iron homeostasis in host defence and inflammation. Nat Rev Immunol 15:500-10 (2015) doi:10.1038/nri3863
Babitt JL et al. Repulsive guidance molecule (RGMa), a DRAGON homologue, is a bone morphogenetic protein co-receptor. J Biol Chem 280:29820-7 (2005) doi:10.1074/jbc.M503511200
Samad TA et al. DRAGON, a bone morphogenetic protein co-receptor. J Biol Chem 280:14122-9 (2005) doi:10.1074/jbc.M410034200
Vogt AS et al. On Iron Metabolism and Its Regulation. Int J Mol Sci 22:ijms22094591 (2021) doi:10.3390/ijms22094591
Ikushima H and Miyazono K. TGFbeta signalling: a complex web in cancer progression. Nat Rev Cancer 10:415-24 (2010) doi:10.1038/nrc2853
Wu M et al. The roles and regulatory mechanisms of TGF-beta and BMP signaling in bone and cartilage development, homeostasis and disease. Cell Res 34:101-123 (2024) doi:10.1038/s41422-023-00918-9
